Gut microbiome atlas model msp_0393: Nicotinate and nicotinamide metabolism
Organism: unclassified Ruminococcaceae (metagenomic species pangenome msp_0393)
22 reactions.
The model file names no subsystems; reactions are grouped by the subsystem or pathway that their identifiers have in BiGG, VMH, KEGG or MetaCyc, so a group may be only a fragment of its pathway.

reaction | equation | compartment | EC | gene rule | PMID
rxn00076: NAD+ phosphohydrolase | H2O + NAD → AMP + Nicotinamide ribonucleotide | cytosol | 3.6.1.22, 3.6.1.9 | - | -
rxn00105: ATP:nicotinamide-nucleotide adenylyltransferase | ATP + Nicotinamide ribonucleotide ⇌ NAD + PPi | cytosol | 2.7.7.1, 2.7.7.18 | - | -
rxn01669: Nicotinamide-D-ribonucleotide amidohydrolase | H2O + Nicotinamide ribonucleotide → NH3 + Nicotinate ribonucleotide | cytosol | 3.5.1.42 | - | -
rxn01265: Nicotinate D-ribonucleotide:pyrophosphate phosphoribosyltransferase | PPi + Nicotinate ribonucleotide ⇌ H+ + PRPP + Niacin | cytosol | 2.4.2.11 | - | -
rxn02402: Nicotinate-nucleotide:pyrophosphate phosphoribosyltransferase | CO2 + PPi + Nicotinate ribonucleotide ⇌ 2 H+ + PRPP + Quinolinate | cytosol | 2.4.2.19 | - | -
rxn01647: Nicotinate D-ribonucleoside:orthophosphate ribosyltransferase | Phosphate + Nicotinate D-ribonucleoside ⇌ Niacin + Ribose 1-phosphate | cytosol | 2.4.2.1 | - | -
rxn01646: N-Ribosylnicotinamide:orthophosphate ribosyltransferase | Phosphate + N-Ribosylnicotinamide ⇌ Nicotinamide + Ribose 1-phosphate | cytosol | 2.4.2.1 | - | -
rxn00938: Nicotinamide amidohydrolase | H2O + Nicotinamide → NH3 + Niacin | cytosol | 3.5.1.19 | - | -
rxn02155: ATP:nicotinamide-nucleotide adenylyltransferase | ATP + Nicotinate ribonucleotide ⇌ PPi + Deamido-NAD | cytosol | 2.7.7.1, 2.7.7.18 | - | -
rxn00138: Deamino-NAD+:ammonia ligase (AMP-forming) | ATP + NH3 + Deamido-NAD → NAD + PPi + AMP | cytosol | 6.3.1.5 | - | -
rxn00190: Deamido-NAD+:L-glutamine amido-ligase (AMP-forming) | H2O + ATP + L-Glutamine + Deamido-NAD → NAD + PPi + AMP + L-Glutamate | cytosol | 6.3.5.1 | - | -
rxn02154: Deamino-NAD+ nucleotidohydrolase | H2O + Deamido-NAD → AMP + Nicotinate ribonucleotide | cytosol | 3.6.1.9, 3.6.1.22 | - | -
rxn02400: Nicotinate D-ribonucleotide phosphohydrolase | H2O + Nicotinate ribonucleotide → Phosphate + H+ + Nicotinate D-ribonucleoside | cytosol | 3.1.3.5 | - | -
rxn01670: Nicotinamide ribonucleotide phosphohydrolase | H2O + Nicotinamide ribonucleotide → Phosphate + H+ + N-Ribosylnicotinamide | cytosol | 3.1.3.5 | - | -
rxn00077: ATP:NAD+ 2'-phosphotransferase | ATP + NAD → NADP + ADP | cytosol | 2.7.1.23 | - | -
rxn00338: L-aspartate oxidase | O2 + L-Aspartate → H2O2 + H+ + Iminoaspartate | cytosol | 1.4.3.16 | - | -
rxn02988: quinolinate synthase | Glycerone-phosphate + Iminoaspartate → 2 H2O + Phosphate + H+ + Quinolinate | cytosol | 2.5.1.72 | - | -
rxn01261: nicotinate:NADP+ 6-oxidoreductase (hydroxylating) | NADPH + H+ + 6-Hydroxynicotinate → H2O + NADP + Niacin | cytosol | 1.17.1.5 | - | -
rxn02202: 2,3-Dimethylmalate hydro-lyase | 2,3-Dimethylmalate ⇌ H2O + Dimethylmaleic acid | cytosol | 4.2.1.85 | - | -
rxn02523: Pyrazinamidase | H2O + Maleamate → NH3 + Maleate | cytosol | 3.5.1.- | - | -
rxn05117: L-aspartate:NADP+ oxidoreductase (deaminating) | NADP + L-Aspartate → NADPH + 2 H+ + Iminoaspartate | cytosol | 1.4.1.21 | - | -
rxn05119: L-aspartate:NAD+ oxidoreductase (deaminating) | NAD + L-Aspartate → NADH + 2 H+ + Iminoaspartate | cytosol | 1.4.1.21 | - | -